L-phenylalanine biosynthesis in Acidovorax delafieldii 2AN

Class: Amino-acid biosynthesis. Proteins placed by automatic annotation (unreviewed entries).

Sub-pathway: phenylpyruvate from prephenate
Step 1 of 1: prephenate dehydratase (EC 4.2.1.51); chorismate mutase (EC 5.4.99.5). Genes: AcdelDRAFT_1768 (C5T4D8)
  prephenate + H(+) = 3-phenylpyruvate + CO2 + H2O [RHEA:21648]
  chorismate = prephenate [RHEA:13897]
